7-cyano-7-deazaguanine biosynthesis in Cohnella xylanilytica

Class: Purine metabolism. Proteins placed by automatic annotation (unreviewed entries).

Member: 6-carboxytetrahydropterin synthase (EC 4.1.2.50). Genes: H7B90_27550 (A0A841U342)
  7,8-dihydroneopterin 3'-triphosphate + H2O = 6-carboxy-5,6,7,8-tetrahydropterin + triphosphate + acetaldehyde + 2 H(+) [RHEA:27966]
Member: 7-carboxy-7-deazaguanine synthase (EC 4.3.99.3). Genes: queE (H7B90_27555, A0A841U801)
  6-carboxy-5,6,7,8-tetrahydropterin + H(+) = 7-carboxy-7-carbaguanine + NH4(+) [RHEA:27974]
Member: 7-cyano-7-deazaguanine synthase (EC 6.3.4.20). Genes: queC (H7B90_27545, A0A841U3K0)
  7-carboxy-7-carbaguanine + NH4(+) + 2 ATP = 7-cyano-7-carbaguanine + 2 AMP + 2 diphosphate + 2 H(+) [RHEA:27982]
